Asparagine biosynthesis in Pleionea HL-JVS1

Genome GCF_031198435.1 (Gammaproteobacteria); 1 of 2 orthologous groups present.

- AsnB, Asparagine synthetase B (glutamine-hydrolyzing) (COG0367; EC 6.3.5.4): Q9312_RS03210 (WP_309203105.1, 673 aa), Q9312_RS13285 (WP_309201345.1, 655 aa), Q9312_RS16845 (WP_309202021.1, 670 aa)
Not found in this genome: AsnA (COG2502)
